Lipoprotein biosynthesis (diacylglyceryl transfer) in Thermoanaerobaculum aquaticum

Class: Protein modification. Proteins placed by automatic annotation (unreviewed entries).

Member: phosphatidylglycerol--prolipoprotein diacylglyceryl transferase (EC 2.5.1.145). Genes: lgt (EG19_07610, A0A062XYA2)
  L-cysteinyl-[prolipoprotein] + a 1,2-diacyl-sn-glycero-3-phospho-(1'-sn-glycerol) = an S-1,2-diacyl-sn-glyceryl-L-cysteinyl-[prolipoprotein] + sn-glycerol 1-phosphate + H(+) [RHEA:56712]
